Agmatine biosynthesis in Mangrovibacter plantisponsor

Class: Amine and polyamine biosynthesis. Proteins placed by automatic annotation (unreviewed entries).

Sub-pathway: agmatine from L-arginine
Step 1 of 1: arginine decarboxylase (EC 4.1.1.19). Genes: speA (DES37_101401, A0A317QAL3)
  L-arginine + H(+) = agmatine + CO2 [RHEA:17641]
